A KEGG organism pathway
Organism: Neisseria leonii (Prokaryotes > Bacteria > Betaproteobacteria > Neisseria)
Genes are placed on KEGG's reference pathway by orthology. The organism may not use every step.
Only part of this genome's gene assignments is listed here.

Interactions and regulation (reference wiring, genes placed by orthology):
  Key: -> activation, -| inhibition, => induced expression, =| repressed expression, --- binding, -+- dissociation, ..> indirect effect, -/- lost interaction, ... state change.
  Orthophosphate is linked to phoR (relation type not given)
  phoR -> phoB (phosphorylation)
  Nitrogen is linked to ORY85_08320 [ntrY] (relation type not given)

Genes:
  ccoN (ORY85_03180): cytochrome c oxidase cbb3-type subunit I [K00404; EC 7.1.1.9]
  ccoO (ORY85_03175): cytochrome c oxidase cbb3-type subunit II [K00405]
  ccoP (ORY85_03165): cytochrome c oxidase cbb3-type subunit III [K00406]
  petA (ORY85_06570): ubiquinol-cytochrome c reductase iron-sulfur subunit [K00411; EC 7.1.1.8]
  ORY85_04055: cytochrome d ubiquinol oxidase subunit II [K00426; EC 7.1.1.7]
  glnD (ORY85_04500): [protein-PII] uridylyltransferase [K00990; EC 2.7.7.59]
  glnA (ORY85_04075): glutamine synthetase [K01915; EC 6.3.1.2]
  pstS (ORY85_06600): phosphate transport system substrate-binding protein [K02040]
  dnaA (ORY85_06820): chromosomal replication initiator protein [K02313]
  phoR (ORY85_07340): two-component system, OmpR family, phosphate regulon sensor histidine kinase PhoR [K07636; EC 2.7.13.3]
  phoB (ORY85_07345): two-component system, OmpR family, phosphate regulon response regulator PhoB [K07657]
  ORY85_04440: glutamate/aspartate ABC transporter substrate-binding protein [K10001]
  ORY85_04435: amino acid ABC transporter permease [K10003]
  ORY85_05775: TRAP transporter substrate-binding protein [K11688]
  ORY85_06390: TRAP transporter substrate-binding protein [K11688]
  ORY85_08320: PAS domain-containing sensor histidine kinase [K13598; EC 2.7.13.3]

This pathway is Two-component system - Neisseria leonii.
KEGG pathway nln02020
Class: Environmental Information Processing > Signal transduction
